# Other glycan degradation - Erigeron canadensis (horseweed)
KEGG pathway ecad00511
Organism: Erigeron canadensis (horseweed) (Eukaryotes > Plants > Eudicots > Daisy family)
Projected from a reference pathway through KEGG orthologs, so not all of it need apply to this organism.
Class: Metabolism > Glycan biosynthesis and metabolism

Genes:
  122603026: beta-galactosidase [K01190; EC 3.2.1.23]
  122589094: beta-galactosidase 17 [K12309; EC 3.2.1.23]
  122588697: beta-hexosaminidase 1 [K12373; EC 3.2.1.52]
  122595911: beta-hexosaminidase 2 [K12373; EC 3.2.1.52]
  122603013: beta-hexosaminidase 3 [K12373; EC 3.2.1.52]
  122578314: alpha-mannosidase isoform X1 [K01191; EC 3.2.1.24]
  122586636: alpha-mannosidase At3g26720-like isoform X1 [K01191; EC 3.2.1.24]
  122590040: probable alpha-mannosidase At5g13980 [K01191; EC 3.2.1.24]
  122602829: cytosolic endo-beta-N-acetylglucosaminidase 1 [K01227; EC 3.2.1.96]
  122578133: alpha-L-fucosidase 1-like [K01206; EC 3.2.1.51]
  122603047: alpha-L-fucosidase 1-like [K01206; EC 3.2.1.51]
  122595566: alpha-L-fucosidase 2-like [K15923; EC 3.2.1.51]
  122598909: alpha-L-fucosidase 2-like [K15923; EC 3.2.1.51]
  122603931: probable isoaspartyl peptidase/L-asparaginase 3 isoform X1 [K01444; EC 3.5.1.26]
  122592766: non-lysosomal glucosylceramidase-like isoform X1 [K17108; EC 3.2.1.45]
  122592769: non-lysosomal glucosylceramidase-like [K17108; EC 3.2.1.45]
  122600101: non-lysosomal glucosylceramidase-like [K17108; EC 3.2.1.45]
  122605559: non-lysosomal glucosylceramidase-like [K17108; EC 3.2.1.45]
